Organism: Rattus norvegicus (translated from human by orthology)

Regulation collected from pathway and interaction resources:
1. E2f4 regulates transcription of [this gene product] [HTRIdb; PMID 17531812]
2. Binding partners, no direction known: Rbm8a [HPRD, SPIKE; PMID 11013075, 16189514]

Target: Dph1
Identifier: A0A0G2K269